Vesicle trafficking > ER export trafficking > protein cargo receptor activities > P24 GPI-anchor protein cargo receptor complex > component p24-delta
Malus domestica, MapMan bin assignment (PLAZA 5.0)

Identifier: 22.1.2.1.2
Parent bin: Vesicle trafficking > ER export trafficking > protein cargo receptor activities > P24 GPI-anchor protein cargo receptor complex

Genes assigned to this bin (8):
- MD08G1229000
- MD08G1228900
- MD00G1214100
- MD09G1054500
- MD15G1422900
- MD17G1052400
- MD15G1422800
- MD16G1067700
